Organism: Ostreococcus lucimarinus
Source: MapMan bin assignment (Mercator4 X4, Ensembl Plants 39)

PGR5/PGRL1 complex (1):
- OSTLU_9914 (predicted protein)

MapMan bin: Photosynthesis > photophosphorylation > cyclic electron flow
Identifier: 1.1.6
Parent bin: Photosynthesis > photophosphorylation
Child terms with annotated genes: Photosynthesis > photophosphorylation > cyclic electron flow > PGR5/PGRL1 complex (1)
